Galactose metabolism in Acidothermus cellulolyticus 11B

Class: Carbohydrate metabolism. Proteins placed by automatic annotation (unreviewed entries).

Member: UDP-glucose--hexose-1-phosphate uridylyltransferase (EC 2.7.7.12). Genes: Acel_1675 (A0LVI7)
  alpha-D-galactose 1-phosphate + UDP-alpha-D-glucose = alpha-D-glucose 1-phosphate + UDP-alpha-D-galactose [RHEA:13989]
Member: UDP-glucose 4-epimerase (EC 5.1.3.2). Genes: Acel_1676 (A0LVI8)
  UDP-alpha-D-glucose = UDP-alpha-D-galactose [RHEA:22168]
